Organism: Zea mays
Source: MapMan bin assignment (MapMan store resource 537)

Genes assigned to this bin (6):
Zm00001d011014, Zm00001d047831, LOC103630161, LOC103647897, LOC100304415, Zm00001d025227

MapMan bin: RNA processing > RNA homeostasis > Exon Junction complex (EJC) > peripheral components > component SRm160
Identifier: 16.4.5.2.2
Parent bin: RNA processing > RNA homeostasis > Exon Junction complex (EJC) > peripheral components
